# Lysine biosynthesis - Propionimicrobium sp. PCR01-08-3
KEGG pathway prop00300
Organism: Propionimicrobium sp. PCR01-08-3 (Prokaryotes > Bacteria > Actinomycetota > Propionimicrobium)
Derived from the reference map by orthology, which does not show that the pathway is active here.
Class: Metabolism > Amino acid metabolism

Lysine biosynthesis, succinyl-DAP pathway, aspartate => lysine (module M00016, complete in this genome):
Step 1: L-Aspartate => 4-Phospho-L-aspartate. ATP + L-Aspartate <=> ADP + 4-Phospho-L-aspartate (R00480, EC 2.7.2.4). Catalysed by aspartate kinase: QQ658_11620.
Step 2: 4-Phospho-L-aspartate => L-Aspartate 4-semialdehyde. L-Aspartate 4-semialdehyde + Orthophosphate + NADP+ <=> 4-Phospho-L-aspartate + NADPH + H+ (R02291, EC 1.2.1.11). Catalysed by aspartate-semialdehyde dehydrogenase: QQ658_11020.
Step 3: L-Aspartate 4-semialdehyde => (2S,4S)-4-Hydroxy-2,3,4,5-tetrahydrodipicolinate. L-Aspartate 4-semialdehyde + Pyruvate <=> (2S,4S)-4-Hydroxy-2,3,4,5-tetrahydrodipicolinate + H2O (R10147, EC 4.3.3.7). Catalysed by 4-hydroxy-tetrahydrodipicolinate synthase: QQ658_05255, dapA (QQ658_09345), dapA (QQ658_09710).
Step 4: (2S,4S)-4-Hydroxy-2,3,4,5-tetrahydrodipicolinate => 2,3,4,5-Tetrahydrodipicolinate. 2,3,4,5-Tetrahydrodipicolinate + NAD+ + H2O <=> (2S,4S)-4-Hydroxy-2,3,4,5-tetrahydrodipicolinate + NADH + H+ (R04198, EC 1.17.1.8). Catalysed by 4-hydroxy-tetrahydrodipicolinate reductase: dapB (QQ658_08470). Alternatively: 2,3,4,5-Tetrahydrodipicolinate + NADP+ + H2O <=> (2S,4S)-4-Hydroxy-2,3,4,5-tetrahydrodipicolinate + NADPH + H+ (R04199, EC 1.17.1.8). Catalysed by 4-hydroxy-tetrahydrodipicolinate reductase: dapB.
Step 5: 2,3,4,5-Tetrahydrodipicolinate => N-Succinyl-2-L-amino-6-oxoheptanedioate. Succinyl-CoA + 2,3,4,5-Tetrahydrodipicolinate + H2O <=> CoA + N-Succinyl-2-L-amino-6-oxoheptanedioate (R04365, EC 2.3.1.117). Catalysed by 2,3,4,5-tetrahydropyridine-2,6-dicarboxylate N-succinyltransferase: dapD (QQ658_09745).
Step 6: N-Succinyl-2-L-amino-6-oxoheptanedioate <=> N-Succinyl-LL-2,6-diaminoheptanedioate. N-Succinyl-LL-2,6-diaminoheptanedioate + 2-Oxoglutarate <=> N-Succinyl-2-L-amino-6-oxoheptanedioate + L-Glutamate (R04475, EC 2.6.1.17). Catalysed by acetylornithine/N-succinyldiaminopimelate aminotransferase: QQ658_08055; N-succinyldiaminopimelate aminotransferase: QQ658_06395, QQ658_13310.
Step 7: N-Succinyl-LL-2,6-diaminoheptanedioate => LL-2,6-Diaminoheptanedioate. N-Succinyl-LL-2,6-diaminoheptanedioate + H2O <=> Succinate + LL-2,6-Diaminoheptanedioate (R02734, EC 3.5.1.18). Catalysed by succinyl-diaminopimelate desuccinylase: dapE (QQ658_09740).
Step 8: LL-2,6-Diaminoheptanedioate <=> meso-2,6-Diaminoheptanedioate (R02735, EC 5.1.1.7). Catalysed by diaminopimelate epimerase: dapF (QQ658_04655).
Step 9: meso-2,6-Diaminoheptanedioate => L-Lysine. meso-2,6-Diaminoheptanedioate <=> L-Lysine + CO2 (R00451, EC 4.1.1.20). Catalysed by diaminopimelate decarboxylase: lysA (QQ658_05525).

Further reactions:
* meso-2,6-Diaminoheptanedioate => UDP-N-acetylmuramoyl-L-alanyl-gamma-D-glutamyl-meso-2,6-diaminopimelate. ATP + UDP-N-acetylmuramoyl-L-alanyl-D-glutamate + meso-2,6-Diaminoheptanedioate <=> ADP + Orthophosphate + UDP-N-acetylmuramoyl-L-alanyl-gamma-D-glutamyl-meso-2,6-diaminopimelate (R02788, EC 6.3.2.13). Catalysed by UDP-N-acetylmuramoyl-L-alanyl-D-glutamate--2,6-diaminopimelate ligase: QQ658_08930.
* UDP-N-acetylmuramoyl-L-alanyl-gamma-D-glutamyl-meso-2,6-diaminopimelate => UDP-N-acetylmuramoyl-L-alanyl-D-glutamyl-6-carboxy-L-lysyl-D-alanyl-D-alanine. ATP + UDP-N-acetylmuramoyl-L-alanyl-gamma-D-glutamyl-meso-2,6-diaminopimelate + D-Alanyl-D-alanine <=> ADP + Orthophosphate + UDP-N-acetylmuramoyl-L-alanyl-D-glutamyl-6-carboxy-L-lysyl-D-alanyl-D-alanine (R04617, EC 6.3.2.10). Catalysed by UDP-N-acetylmuramoyl-tripeptide--D-alanyl-D-alanine ligase: murF (QQ658_08925).
* L-Homoserine <=> L-Aspartate 4-semialdehyde. L-Homoserine + NAD+ <=> L-Aspartate 4-semialdehyde + NADH + H+ (R01773, EC 1.1.1.3). Catalysed by homoserine dehydrogenase: QQ658_05530.
* L-Homoserine <=> L-Aspartate 4-semialdehyde. L-Homoserine + NADP+ <=> L-Aspartate 4-semialdehyde + NADPH + H+ (R01775, EC 1.1.1.3). Catalysed by homoserine dehydrogenase: QQ658_05530.

Compounds on the reference map, across all species:
Acetyl-CoA; 2-Oxoglutarate; L-Lysine; L-Aspartate; L-Homoserine; 2-Oxoadipate; L-Aspartate 4-semialdehyde; N6-(L-1,3-Dicarboxypropyl)-L-lysine; LL-2,6-Diaminoheptanedioate; meso-2,6-Diaminoheptanedioate; L-2-Aminoadipate; (R)-2-Hydroxybutane-1,2,4-tricarboxylate; 4-Phospho-L-aspartate; L-2-Amino-6-oxoheptanedioate; 2,3,4,5-Tetrahydrodipicolinate; (Z)-But-1-ene-1,2,4-tricarboxylate; L-2-Aminoadipate 6-semialdehyde; N6-Acetyl-LL-2,6-diaminoheptanedioate; N-Succinyl-LL-2,6-diaminoheptanedioate; N-Succinyl-2-L-amino-6-oxoheptanedioate; UDP-N-acetylmuramoyl-L-alanyl-gamma-D-glutamyl-meso-2,6-diaminopimelate; UDP-N-acetylmuramoyl-L-alanyl-D-glutamyl-6-carboxy-L-lysyl-D-alanyl-D-alanine; alpha-Aminoadipoyl-S-acyl enzyme; N-Acetyl-L-2-amino-6-oxopimelate; L-2-Aminoadipate adenylate; Homoisocitrate; L-Pyrrolysine; LysW-gamma-L-alpha-aminoadipate; LysW-gamma-L-alpha-aminoadipyl 6-phosphate; LysW-gamma-L-alpha-aminoadipate 6-semialdehyde; LysW-gamma-L-lysine; (2S,4S)-4-Hydroxy-2,3,4,5-tetrahydrodipicolinate; (2R,3R)-3-Methylornithine; (2R,3R)-3-Methylornithinyl-N6-lysine; (2R,3R)-3-Methylglutamyl-5-semialdehyde-N6-lysine

Modules complete in this genome:
* Lysine biosynthesis, succinyl-DAP pathway, aspartate => lysine (M00016)

Related pathways:
* Glycolysis / Gluconeogenesis; Citrate cycle (TCA cycle); Alanine, aspartate and glutamate metabolism; Glycine, serine and threonine metabolism; Lysine degradation; Peptidoglycan biosynthesis; Pyruvate metabolism
